UMP biosynthesis via salvage pathway in Marinicauda salina

Class: Pyrimidine metabolism. Proteins placed by automatic annotation (unreviewed entries).

Other members. Genes: DDZ18_00900 (A0A2U2BW28)
